Carnitine metabolism in Rhizobium rhizogenes K84

Class: Amine and polyamine metabolism. Proteins placed by automatic annotation (unreviewed entries).

Member: carnitine 3-dehydrogenase (EC 1.1.1.108). Genes: Arad_9260 (B9JK99)
  carnitine + NAD(+) = 3-dehydrocarnitine + NADH + H(+) [RHEA:19265]
